Solute transport > carrier-mediated transport > APC superfamily > aromatic amino acid transporter (HAAAP)
Oryza sativa Japonica Group, MapMan bin assignment (MapMan store resource 541)

Identifier: 24.2.3.8
Parent bin: Solute transport > carrier-mediated transport > APC superfamily

Genes assigned to this bin (3):
- LOC4342752 (uncharacterized LOC4342752)
- LOC4344191 (uncharacterized LOC4344191)
- LOC_Os03g14915
